Pathway: Alanine, aspartate and glutamate metabolism - Aquimarina besae
KEGG pathway abez00250
Organism: Aquimarina besae (Prokaryotes > Bacteria > Bacteroidota > Aquimarina)
Genes are placed on KEGG's reference pathway by orthology. The organism may not use every step.
Only part of this genome's gene assignments is listed here.
Class: Metabolism > Amino acid metabolism

## Reactions
  L-Glutamate <=> Ammonia + 2-Oxoglutarate. L-Glutamate + NADP+ + H2O <=> 2-Oxoglutarate + Ammonia + NADPH + H+ (R00248, EC 1.4.1.4). Catalysed by glutamate dehydrogenase (NADP+): gdhA (ACE94K_04830).
  L-Glutamate => L-Glutamine. ATP + L-Glutamate + Ammonia <=> ADP + Orthophosphate + L-Glutamine (R00253, EC 6.3.1.2). Catalysed by glutamine synthetase: ACE94K_21760.
  L-Glutamine => Ammonia + L-Glutamate. L-Glutamine + H2O <=> L-Glutamate + Ammonia (R00256, EC 6.3.5.5). Catalysed by carbamoyl-phosphate synthase small subunit: carA (ACE94K_22000).
  L-Glutamine => Carbamoyl phosphate. 2 ATP + L-Glutamine + HCO3- + H2O <=> 2 ADP + Orthophosphate + L-Glutamate + Carbamoyl phosphate (R00575, EC 6.3.5.5). Catalysed by carbamoyl-phosphate synthase small subunit: carA.
  L-Glutamine => D-Glucosamine 6-phosphate. L-Glutamine + D-Fructose 6-phosphate <=> L-Glutamate + D-Glucosamine 6-phosphate (R00768, EC 2.6.1.16). Catalysed by glutamine---fructose-6-phosphate transaminase (isomerizing): glmS (ACE94K_02635).
  L-Aspartate <=> L-Asparagine. ATP + L-Aspartate + L-Glutamine + H2O <=> AMP + Diphosphate + L-Asparagine + L-Glutamate (R00578, EC 6.3.5.4). Catalysed by asparagine synthase (glutamine-hydrolysing): asnB (ACE94K_09300).
  N6-(1,2-Dicarboxyethyl)-AMP => Fumarate. N6-(1,2-Dicarboxyethyl)-AMP <=> Fumarate + AMP (R01083, EC 4.3.2.2). Catalysed by adenylosuccinate lyase: purB (ACE94K_19040).
  N-(L-Arginino)succinate => Fumarate. N-(L-Arginino)succinate <=> Fumarate + L-Arginine (R01086, EC 4.3.2.1). Catalysed by argininosuccinate lyase: argH (ACE94K_11855).
